A KEGG organism pathway
Organism: Citrobacter pasteurii (Prokaryotes > Bacteria > Enterobacteria > Citrobacter)
The steps and any description are KEGG's general ones. This genome's genes are matched to them by orthology.

Genes
CUC49_01005: 16S ribosomal RNA [K01977]
CUC49_13385: 16S ribosomal RNA [K01977]
CUC49_17055: 16S ribosomal RNA [K01977]
CUC49_19405: 16S ribosomal RNA [K01977]
CUC49_19835: 16S ribosomal RNA [K01977]
CUC49_20460: 16S ribosomal RNA [K01977]
CUC49_20690: 16S ribosomal RNA [K01977]
CUC49_21420: 16S ribosomal RNA [K01977]
CUC49_01015: 23S ribosomal RNA [K01980]
CUC49_13375: 23S ribosomal RNA [K01980]
CUC49_17050: 23S ribosomal RNA [K01980]
CUC49_19415: 23S ribosomal RNA [K01980]
CUC49_19850: 23S ribosomal RNA [K01980]
CUC49_20475: 23S ribosomal RNA [K01980]
CUC49_20700: 23S ribosomal RNA [K01980]
CUC49_21435: 23S ribosomal RNA [K01980]
rrf (CUC49_01020): 5S ribosomal RNA [K01985]
rrf (CUC49_13370): 5S ribosomal RNA [K01985]
rrf (CUC49_17035): 5S ribosomal RNA [K01985]
rrf (CUC49_17045): 5S ribosomal RNA [K01985]
rrf (CUC49_19420): 5S ribosomal RNA [K01985]
rrf (CUC49_19855): 5S ribosomal RNA [K01985]
rrf (CUC49_20480): 5S ribosomal RNA [K01985]
rrf (CUC49_20705): 5S ribosomal RNA [K01985]
rrf (CUC49_21440): 5S ribosomal RNA [K01985]
CUC49_04280: 30S ribosomal protein S1 [K02945]
rpsB (CUC49_00835): 30S ribosomal protein S2 [K02967]
CUC49_17235: 30S ribosomal protein S3 [K02982]
CUC49_17145: 30S ribosomal protein S4 [K02986]
rpsE (CUC49_17180): 30S ribosomal protein S5 [K02988]
CUC49_21845: 30S ribosomal protein S6 [K02990]
CUC49_17305: 30S ribosomal protein S7 [K02992]
CUC49_17195: 30S ribosomal protein S8 [K02994]
CUC49_16790: 30S ribosomal protein S9 [K02996]
CUC49_17270: 30S ribosomal protein S10 [K02946]
CUC49_17150: 30S ribosomal protein S11 [K02948]
CUC49_17310: 30S ribosomal protein S12 [K02950]
CUC49_17155: 30S ribosomal protein S13 [K02952]
CUC49_17200: 30S ribosomal protein S14 [K02954]
CUC49_16395: 30S ribosomal protein S15 [K02956]
CUC49_13470: 30S ribosomal protein S16 [K02959]
rpsQ (CUC49_17220): 30S ribosomal protein S17 [K02961]
rpsR (CUC49_21855): 30S ribosomal protein S18 [K02963]
CUC49_17245: 30S ribosomal protein S19 [K02965]
CUC49_00115: 30S ribosomal protein S20 [K02968]
CUC49_15880: 30S ribosomal protein S21 [K02970]
CUC49_20545: 50S ribosomal protein L1 [K02863]
CUC49_17250: 50S ribosomal protein L2 [K02886]
CUC49_17265: 50S ribosomal protein L3 [K02906]
CUC49_17260: 50S ribosomal protein L4 [K02926]
CUC49_17205: 50S ribosomal protein L5 [K02931]
CUC49_17190: 50S ribosomal protein L6 [K02933]
CUC49_21860: 50S ribosomal protein L9 [K02939]
CUC49_20555: 50S ribosomal protein L10 [K02864]
rplK (CUC49_20540): 50S ribosomal protein L11 [K02867]
CUC49_20560: 50S ribosomal protein L7/L12 [K02935]
CUC49_16795: 50S ribosomal protein L13 [K02871]
CUC49_17215: 50S ribosomal protein L14 [K02874]
CUC49_17170: 50S ribosomal protein L15 [K02876]
CUC49_17230: 50S ribosomal protein L16 [K02878]
rplQ (CUC49_17135): 50S ribosomal protein L17 [K02879]
CUC49_17185: 50S ribosomal protein L18 [K02881]
rplS (CUC49_13455): 50S ribosomal protein L19 [K02884]
CUC49_06460: 50S ribosomal protein L20 [K02887]
rplU (CUC49_16590): 50S ribosomal protein L21 [K02888]
rplV (CUC49_17240): 50S ribosomal protein L22 [K02890]
CUC49_17255: 50S ribosomal protein L23 [K02892]
CUC49_17210: 50S ribosomal protein L24 [K02895]
CUC49_11485: 50S ribosomal protein L25 [K02897]
rpmA (CUC49_16585): 50S ribosomal protein L27 [K02899]
CUC49_18730: 50S ribosomal protein L28 [K02902]
CUC49_17225: 50S ribosomal protein L29 [K02904]
CUC49_17175: 50S ribosomal protein L30 [K02907]
CUC49_02085: type B 50S ribosomal protein L31 [K02909]
CUC49_20315: 50S ribosomal protein L31 [K02909]
CUC49_10725: 50S ribosomal protein L32 [K02911]
rpmG (CUC49_18725): 50S ribosomal protein L33 [K02913]
CUC49_19180: 50S ribosomal protein L34 [K02914]
CUC49_06455: 50S ribosomal protein L35 [K02916]
CUC49_02090: 50S ribosomal protein L36 [K02919]
CUC49_17160: 50S ribosomal protein L36 [K02919]

The pathway described above: Ribosome - Citrobacter pasteurii
KEGG pathway cpar03010
Class: Genetic Information Processing > Translation
